Spermidine biosynthesis in Lacrimispora celerecrescens

Class: Amine and polyamine biosynthesis. Proteins placed by automatic annotation (unreviewed entries).

Sub-pathway: spermidine from putrescine
Step 1 of 1: spermidine synthase (EC 2.5.1.16). Genes: speE (IO98_03740, A0A084JQE0)
  S-adenosyl 3-(methylsulfanyl)propylamine + putrescine = S-methyl-5'-thioadenosine + spermidine + H(+) [RHEA:12721]
